A KEGG organism pathway
Organism: Neisseria animaloris (Prokaryotes > Bacteria > Betaproteobacteria > Neisseria)
Genes are placed on KEGG's reference pathway by orthology. The organism may not use every step.

Reactions
di-trans,poly-cis-Undecaprenyl diphosphate => di-trans,poly-cis-Undecaprenyl phosphate. di-trans,poly-cis-Undecaprenyl diphosphate + H2O <=> di-trans,poly-cis-Undecaprenyl phosphate + Orthophosphate (R05627, EC 3.6.1.27). Catalysed by undecaprenyl-diphosphatase: uppP (NCTC12227_01303); undecaprenyl-diphosphatase: ybjG (NCTC12227_00909).
UDP-N-acetyl-alpha-D-glucosamine => UDP-2-acetamido-4-dehydro-2,6-dideoxyglucose. UDP-N-acetyl-alpha-D-glucosamine <=> UDP-2-acetamido-4-dehydro-2,6-dideoxyglucose + H2O (R10266, EC 4.2.1.135). Catalysed by UDP-N-acetylglucosamine 4,6-dehydratase: capD (NCTC12227_01683).

Name of this pathway: Teichoic acid biosynthesis - Neisseria animaloris
KEGG pathway nani00552
Class: Metabolism > Glycan biosynthesis and metabolism
